Organism: Thermothielavioides terrestris NRRL 8126. Proteins placed by automatic annotation (unreviewed entries).

Sub-pathway: (S)-allantoin from urate
Step 1 of 3: factor independent urate hydroxylase (EC 1.7.3.3). Genes: THITE_2171067 (G2R9M2)
  urate + O2 + H2O = 5-hydroxyisourate + H2O2 [RHEA:21368]

Pathway: urate degradation (purine metabolism) in Thermothielavioides terrestris NRRL 8126.
